Chromatin organisation > histone chaperone activities > histone chaperone (ASF1)
Utricularia gibba, MapMan bin assignment (PLAZA 5.0)

Identifier: 12.2.4
Parent bin: Chromatin organisation > histone chaperone activities

Genes assigned to this bin (1):
- unitig_699.g19588
